Cyanoamino acid metabolism - Sporomusa termitida
KEGG pathway sted00460
Organism: Sporomusa termitida (Prokaryotes > Bacteria > other Bacillota > Sporomusa)
Projected from a reference pathway through KEGG orthologs, so not all of it need apply to this organism.
Class: Metabolism > Metabolism of other amino acids

Reactions:
* L-Asparagine => L-Aspartate. L-Asparagine + H2O <=> L-Aspartate + Ammonia (R00485, EC 3.5.1.1). Catalysed by L-asparaginase: ansZ (SPTER_37810).
* Glycine <=> L-Serine. 5,10-Methylenetetrahydrofolate + Glycine + H2O <=> Tetrahydrofolate + L-Serine (R00945, EC 2.1.2.1). Catalysed by glycine hydroxymethyltransferase: glyA_1 (SPTER_31280), glyA_2 (SPTER_35440).
